Organism: Haloarcula marismortui ATCC 43049, genome GCF_000011085.1 (Euryarchaeota); 10 of 11 orthologous groups of one pathway present.

- PrsA, Phosphoribosylpyrophosphate synthetase (COG0462; EC 2.7.6.1): RR_RS15760 (WP_049939028.1, 285 aa)
- HisG, ATP phosphoribosyltransferase (COG0040; EC 2.4.2.17): RR_RS16630 (WP_004960442.1, 282 aa)
- HisI2, Phosphoribosyl-ATP pyrophosphohydrolase (COG0140; EC 3.6.1.31): RR_RS14570 (WP_004959048.1, 98 aa)
- HisI1, Phosphoribosyl-AMP cyclohydrolase (COG0139; EC 3.5.4.19): RR_RS15305 (WP_011224278.1, 120 aa)
- HisA, Phosphoribosylformimino-5-aminoimidazole carboxamide ribonucleotide (ProFAR) isomerase (COG0106; EC 5.3.1.16): RR_RS15330 (WP_011224283.1, 246 aa)
- HisF, Imidazole glycerol-phosphate, synthase subunit (COG0107; EC 4.3.2.10): RR_RS10170 (WP_007187768.1, 271 aa)
- HisH, Imidazole glycerol-phosphate synthase, glutamine amidotransferase subunit (COG0118; EC 4.3.2.10): RR_RS16450 (WP_011224435.1, 232 aa)
- HisB2, Imidazole glycerol-phosphate dehydratase (COG0131; EC 4.2.1.19): RR_RS15440 (WP_004959567.1, 195 aa)
- HIS2, Histidinol phosphatase, PHP family (COG1387; EC 3.1.3.15): RR_RS06960 (WP_011223168.1, 578 aa)
- HisD, Histidinol dehydrogenase (COG0141; EC 1.1.1.23): RR_RS05250 (WP_011222927.1, 422 aa)
Not found in this genome: HisB1/GmhB (COG0241)

Pathway or system: Histidine biosynthesis.
